A KEGG organism pathway
Organism: Sphaerochaeta pleomorpha (Prokaryotes > Bacteria > Spirochaetota > Sphaerochaeta)
The steps and any description are KEGG's general ones. This genome's genes are matched to them by orthology.

Reaction sequence 1 (genes listed for only part of it):
(1) GTP => Formamidopyrimidine nucleoside triphosphate. GTP + H2O <=> Formamidopyrimidine nucleoside triphosphate (R00428, EC 3.5.4.16). Catalysed by GTP cyclohydrolase IA: SpiGrapes_0991.
(2) Formamidopyrimidine nucleoside triphosphate => 2,5-Diaminopyrimidine nucleoside triphosphate. Formamidopyrimidine nucleoside triphosphate + H2O <=> 2,5-Diaminopyrimidine nucleoside triphosphate + Formate (R05046, EC 3.5.4.16). Catalysed by GTP cyclohydrolase IA: SpiGrapes_0991.
(3) 2,5-Diaminopyrimidine nucleoside triphosphate <=> 2,5-Diamino-6-(5'-triphosphoryl-3',4'-trihydroxy-2'-oxopentyl)-amino-4-oxopyrimidine (R05048, EC 3.5.4.16). Catalysed by GTP cyclohydrolase IA: SpiGrapes_0991.
(4) 2,5-Diamino-6-(5'-triphosphoryl-3',4'-trihydroxy-2'-oxopentyl)-amino-4-oxopyrimidine => 7,8-Dihydroneopterin 3'-triphosphate. 7,8-Dihydroneopterin 3'-triphosphate + H2O <=> 2,5-Diamino-6-(5'-triphosphoryl-3',4'-trihydroxy-2'-oxopentyl)-amino-4-oxopyrimidine (R04639, EC 3.5.4.16). Catalysed by GTP cyclohydrolase IA: SpiGrapes_0991.
(5) 7,8-Dihydroneopterin 3'-triphosphate => Dihydroneopterin phosphate. Reaction R04638. No gene is listed for this step.
(6) Dihydroneopterin phosphate => 7,8-Dihydroneopterin. Reaction R04621. No gene is listed for this step.
- Alternative to steps 5-6: 7,8-Dihydroneopterin 3'-triphosphate => 7,8-Dihydroneopterin. 7,8-Dihydroneopterin 3'-triphosphate + 3 H2O <=> 7,8-Dihydroneopterin + 3 Orthophosphate (R04620, EC 3.1.3.1). Catalysed by alkaline phosphatase: SpiGrapes_1962.
(7) 7,8-Dihydroneopterin => 6-(Hydroxymethyl)-7,8-dihydropterin. 7,8-Dihydroneopterin <=> Glycolaldehyde + 6-(Hydroxymethyl)-7,8-dihydropterin (R03504, EC 4.1.2.25). Catalysed by 7,8-dihydroneopterin aldolase/epimerase/oxygenase: SpiGrapes_0994.
(8) 6-(Hydroxymethyl)-7,8-dihydropterin => 6-Hydroxymethyl-7,8-dihydropterin diphosphate. ATP + 6-(Hydroxymethyl)-7,8-dihydropterin <=> AMP + 6-Hydroxymethyl-7,8-dihydropterin diphosphate (R03503, EC 2.7.6.3). Catalysed by 2-amino-4-hydroxy-6-hydroxymethyldihydropteridine diphosphokinase: SpiGrapes_0995.
(9) From the product of step 7: 6-(Hydroxymethyl)-7,8-dihydropterin => Dihydropteroate. 6-(Hydroxymethyl)-7,8-dihydropterin + 4-Aminobenzoate <=> Dihydropteroate + H2O (R03066, EC 2.5.1.15). Catalysed by dihydropteroate synthase: SpiGrapes_0993.
(10) From the product of step 8: 6-Hydroxymethyl-7,8-dihydropterin diphosphate => Dihydropteroate. 6-Hydroxymethyl-7,8-dihydropterin diphosphate + 4-Aminobenzoate <=> Diphosphate + Dihydropteroate (R03067, EC 2.5.1.15). Catalysed by dihydropteroate synthase: SpiGrapes_0993.
(11) Dihydropteroate => Dihydrofolate. ATP + Dihydropteroate + L-Glutamate <=> ADP + Orthophosphate + Dihydrofolate (R02237, EC 6.3.2.12, 6.3.2.17). Catalysed by dihydrofolate synthase / folylpolyglutamate synthase: SpiGrapes_3238.
(12) Dihydrofolate <=> Tetrahydrofolate. Reaction R00936 or R00939. No gene is listed for this step.

Further reactions:
- GTP => (8S)-3',8-Cyclo-7,8-dihydroguanosine 5'-triphosphate. GTP + S-Adenosyl-L-methionine + Reduced acceptor <=> (8S)-3',8-Cyclo-7,8-dihydroguanosine 5'-triphosphate + 5'-Deoxyadenosine + L-Methionine + Acceptor (R09394, EC 4.1.99.22). Catalysed by GTP 3',8-cyclase: SpiGrapes_1273.
- (8S)-3',8-Cyclo-7,8-dihydroguanosine 5'-triphosphate => Precursor Z. (8S)-3',8-Cyclo-7,8-dihydroguanosine 5'-triphosphate + H2O <=> Precursor Z + Diphosphate (R11372, EC 4.6.1.17). Catalysed by cyclic pyranopterin monophosphate synthase: SpiGrapes_1274.
- Molybdopterin => Adenylated molybdopterin. ATP + Molybdopterin <=> Diphosphate + Adenylated molybdopterin (R09726, EC 2.7.7.75). Catalysed by molybdopterin adenylyltransferase: SpiGrapes_1272.
- 7,8-Dihydroneopterin => 7,8-Dihydroxanthopterin. 7,8-Dihydroneopterin + Oxygen <=> 7,8-Dihydroxanthopterin + Formate + Glycolaldehyde (R11037, EC 1.13.11.81). Catalysed by 7,8-dihydroneopterin aldolase/epimerase/oxygenase: SpiGrapes_0994.
- 7,8-Dihydroneopterin <=> 7,8-Dihydromonapterin (R11073, EC 5.1.99.8). Catalysed by 7,8-dihydroneopterin aldolase/epimerase/oxygenase: SpiGrapes_0994.
- 4-(beta-D-Ribofuranosyl)aniline 5'-phosphate + 6-Hydroxymethyl-7,8-dihydropterin diphosphate => N-[(7,8-Dihydropterin-6-yl)methyl]-4-(beta-D-ribofuranosyl)aniline 5'-phosphate. 6-Hydroxymethyl-7,8-dihydropterin diphosphate + 4-(beta-D-Ribofuranosyl)aniline 5'-phosphate <=> N-[(7,8-Dihydropterin-6-yl)methyl]-4-(beta-D-ribofuranosyl)aniline 5'-phosphate + Diphosphate (R10339, EC 2.5.1.105). Catalysed by 7,8-dihydropterin-6-yl-methyl-4-(beta-D-ribofuranosyl)aminobenzene 5'-phosphate synthase: SpiGrapes_1346, SpiGrapes_2024, SpiGrapes_2381.
- Tetrahydrofolate <=> THF-L-glutamate. ATP + Tetrahydrofolate + L-Glutamate <=> ADP + Orthophosphate + THF-L-glutamate (R00942, EC 6.3.2.17). Catalysed by dihydrofolate synthase / folylpolyglutamate synthase: SpiGrapes_3238.
- 7,8-Dihydrobiopterin => Tetrahydrobiopterin. Tetrahydrobiopterin + NADP+ <=> 7,8-Dihydrobiopterin + NADPH + H+ (R11765, EC 1.5.1.33). Catalysed by pteridine reductase: SpiGrapes_1207.
- Molybdoenzyme molybdenum cofactor => Cytidylyl molybdenum cofactor. Molybdoenzyme molybdenum cofactor + CTP <=> Cytidylyl molybdenum cofactor + Diphosphate (R11582, EC 2.7.7.76). Catalysed by molybdenum cofactor cytidylyltransferase: SpiGrapes_0899, SpiGrapes_2115.
- Biopterin => Tetrahydrobiopterin. Tetrahydrobiopterin + 2 NADP+ <=> Biopterin + 2 NADPH + 2 H+ (R01812, EC 1.5.1.33). Catalysed by pteridine reductase: SpiGrapes_1207.
- Biopterin => 7,8-Dihydrobiopterin. 7,8-Dihydrobiopterin + NADP+ <=> Biopterin + NADPH + H+ (R12644, EC 1.5.1.33). Catalysed by pteridine reductase: SpiGrapes_1207.
- THF-polyglutamate <=> THF-polyglutamate. ATP + THF-polyglutamate(n) + L-Glutamate <=> ADP + Orthophosphate + THF-polyglutamate(n+1) (R04241, EC 6.3.2.17). Catalysed by dihydrofolate synthase / folylpolyglutamate synthase: SpiGrapes_3238.

Name of this pathway: Folate biosynthesis - Sphaerochaeta pleomorpha
KEGG pathway sgp00790
Class: Metabolism > Metabolism of cofactors and vitamins
